Organism: Avibacterium avium. Proteins placed by automatic annotation (unreviewed entries).

Sub-pathway: acetyl-CoA from acetate
Step 1 of 2: acetate kinase (EC 2.7.2.1). Genes: ackA (NCTC11297_01530, A0A379AS13)
  acetate + ATP = acetyl phosphate + ADP [RHEA:11352]
Step 2 of 2: phosphate acetyltransferase (EC 2.3.1.8). Genes: pta (NCTC11297_01531, A0A379AS27)
  acetyl-CoA + phosphate = acetyl phosphate + CoA [RHEA:19521]

Pathway: acetyl-CoA biosynthesis (metabolic intermediate biosynthesis) in Avibacterium avium.
